XMP biosynthesis via de novo pathway in Natronorubrum texcoconense

Class: Purine metabolism. Proteins placed by automatic annotation (unreviewed entries).

Sub-pathway: XMP from IMP
Step 1 of 1: IMP dehydrogenase (EC 1.1.1.205). Genes: guaB (SAMN04515672_3726, A0A1G9E249)
  IMP + NAD(+) + H2O = XMP + NADH + H(+) [RHEA:11708]
